Organism: Nocardioides terrae. Proteins placed by automatic annotation (unreviewed entries).

Sub-pathway: 2,5-dioxopentanoate from D-glucarate
Step 2 of 2: 5-dehydro-4-deoxyglucarate dehydratase (EC 4.2.1.41). Genes: SAMN04487968_108109 (A0A1I1KEA2)
  5-dehydro-4-deoxy-D-glucarate + H(+) = 2,5-dioxopentanoate + CO2 + H2O [RHEA:24608]

Pathway: D-glucarate degradation (carbohydrate acid metabolism) in Nocardioides terrae.
